L-valine biosynthesis in Acetobacter syzygii

Class: Amino-acid biosynthesis. Proteins placed by automatic annotation (unreviewed entries).

Sub-pathway: L-valine from pyruvate
Step 1 of 4: acetolactate synthase (EC 2.2.1.6). Genes: B9K05_04555 (A0A270BQL2), B9K05_04550 (A0A270BQY4)
  2 pyruvate + H(+) = (2S)-2-acetolactate + CO2 [RHEA:25249]
Step 2 of 4: ketol-acid reductoisomerase (NADP(+)) (EC 1.1.1.86); ketol-acid reductoisomerase [NAD(P)(+)] (EC 1.1.1.383). Genes: ilvC (B9K05_04545, A0A270BR20)
  (2R)-2,3-dihydroxy-3-methylbutanoate + NADP(+) = (2S)-2-acetolactate + NADPH + H(+) [RHEA:22068]
  (2R,3R)-2,3-dihydroxy-3-methylpentanoate + NADP(+) = (S)-2-ethyl-2-hydroxy-3-oxobutanoate + NADPH + H(+) [RHEA:13493]
Step 3 of 4: dihydroxy-acid dehydratase (EC 4.2.1.9). Genes: ilvD (B9K05_08235, A0A270BL41)
  (2R)-2,3-dihydroxy-3-methylbutanoate = 3-methyl-2-oxobutanoate + H2O [RHEA:24809]
  (2R,3R)-2,3-dihydroxy-3-methylpentanoate = (S)-3-methyl-2-oxopentanoate + H2O [RHEA:27694]
Step 3 of 4: dihydroxy-acid dehydratase (EC 4.2.1.9). Genes: ilvD (B9K05_09250, A0A270BG77)
  (2R,3R)-2,3-dihydroxy-3-methylpentanoate = (S)-3-methyl-2-oxopentanoate + H2O [RHEA:27694]
  (2R)-2,3-dihydroxy-3-methylbutanoate = 3-methyl-2-oxobutanoate + H2O [RHEA:24809]
Step 4 of 4: branched-chain-amino-acid transaminase (EC 2.6.1.42). Genes: B9K05_05160 (A0A270BQU1)
  L-valine + 2-oxoglutarate = 3-methyl-2-oxobutanoate + L-glutamate [RHEA:24813]
  L-isoleucine + 2-oxoglutarate = (S)-3-methyl-2-oxopentanoate + L-glutamate [RHEA:24801]
  L-leucine + 2-oxoglutarate = 4-methyl-2-oxopentanoate + L-glutamate [RHEA:18321]
